Vitamin B6 metabolism - Pseudoxanthomonas daejeonensis
KEGG pathway pdd00750
Organism: Pseudoxanthomonas daejeonensis (Prokaryotes > Bacteria > other Gammaproteobacteria > Pseudoxanthomonas)
Projected from a reference pathway through KEGG orthologs, so not all of it need apply to this organism.
Only part of this genome's gene assignments is listed here.
Class: Metabolism > Metabolism of cofactors and vitamins

Pyridoxal phosphate biosynthesis, erythrose-4P => pyridoxal-P (module M00124, partly present):
Step 1: D-Erythrose 4-phosphate <=> 4-Phospho-D-erythronate. Reaction R01825.
Step 2: 4-Phospho-D-erythronate <=> 2-Oxo-3-hydroxy-4-phosphobutanoate. Reaction R04210.
Step 3: 2-Oxo-3-hydroxy-4-phosphobutanoate <=> O-Phospho-4-hydroxy-L-threonine. O-Phospho-4-hydroxy-L-threonine + 2-Oxoglutarate <=> 2-Oxo-3-hydroxy-4-phosphobutanoate + L-Glutamate (R05085, EC 2.6.1.52). Catalysed by phosphoserine aminotransferase: serC (MNQ95_13350).
Step 4: O-Phospho-4-hydroxy-L-threonine => 2-Amino-3-oxo-4-phosphonooxybutyrate. O-Phospho-4-hydroxy-L-threonine + NAD+ <=> 2-Amino-3-oxo-4-phosphonooxybutyrate + NADH + H+ (R05681, EC 1.1.1.262). Catalysed by 4-hydroxythreonine-4-phosphate dehydrogenase: pdxA (MNQ95_10350).
Step 5: 2-Amino-3-oxo-4-phosphonooxybutyrate => 3-Amino-2-oxopropyl phosphate. 2-Amino-3-oxo-4-phosphonooxybutyrate <=> 3-Amino-2-oxopropyl phosphate + CO2 (R07406, EC 1.1.1.262). Catalysed by 4-hydroxythreonine-4-phosphate dehydrogenase: pdxA.
Step 6: 3-Amino-2-oxopropyl phosphate => Pyridoxine phosphate. 3-Amino-2-oxopropyl phosphate + 1-Deoxy-D-xylulose 5-phosphate <=> Pyridoxine phosphate + Orthophosphate + 2 H2O (R05838, EC 2.6.99.2). Catalysed by pyridoxine 5-phosphate synthase: MNQ95_06575.
Step 7: Pyridoxine phosphate => Pyridoxal phosphate. Pyridoxine phosphate + Oxygen <=> Hydrogen peroxide + Pyridoxal phosphate (R00278, EC 1.4.3.5). Catalysed by pyridoxamine 5'-phosphate oxidase: pdxH (MNQ95_10745).

Further reactions:
* O-Phospho-4-hydroxy-L-threonine => 4-Hydroxy-L-threonine. O-Phospho-4-hydroxy-L-threonine + H2O <=> 4-Hydroxy-L-threonine + Orthophosphate (R05086, EC 4.2.3.1). Catalysed by threonine synthase: thrC (MNQ95_00120).
* Pyridoxal => Pyridoxal phosphate. ATP + Pyridoxal <=> ADP + Pyridoxal phosphate (R00174, EC 2.7.1.35). Catalysed by pyridoxine kinase: pdxY (MNQ95_13745).
* Pyridoxine <=> Pyridoxal. Pyridoxine + Oxygen <=> Pyridoxal + Hydrogen peroxide (R01711, EC 1.4.3.5). Catalysed by pyridoxamine 5'-phosphate oxidase: pdxH.
* Pyridoxine => Pyridoxine phosphate. ATP + Pyridoxine <=> ADP + Pyridoxine phosphate (R01909, EC 2.7.1.35). Catalysed by pyridoxine kinase: pdxY.
* Pyridoxamine phosphate => Pyridoxal phosphate. Pyridoxamine phosphate + H2O + Oxygen <=> Pyridoxal phosphate + Ammonia + Hydrogen peroxide (R00277, EC 1.4.3.5). Catalysed by pyridoxamine 5'-phosphate oxidase: pdxH.
* Pyridoxamine <=> Pyridoxal. Pyridoxamine + H2O + Oxygen <=> Pyridoxal + Ammonia + Hydrogen peroxide (R01710, EC 1.4.3.5). Catalysed by pyridoxamine 5'-phosphate oxidase: pdxH.
* Pyridoxamine => Pyridoxamine phosphate. ATP + Pyridoxamine <=> ADP + Pyridoxamine phosphate (R02493, EC 2.7.1.35). Catalysed by pyridoxine kinase: pdxY.
